Pathway: Methane metabolism - Arsenophonus endosymbiont of Aphis craccivora
KEGG pathway aed00680
Organism: Arsenophonus endosymbiont of Aphis craccivora (Prokaryotes > Bacteria > Enterobacteria > Arsenophonus)
The steps and any description are KEGG's general ones. This genome's genes are matched to them by orthology.
Class: Metabolism > Energy metabolism

Methane is metabolized principally by methanotrophs and methanogens in the global carbon cycle. Methanotrophs consume methane as the only source of carbon, while methanogens produce methane as a metabolic byproduct. Methylotrophs, which are microorganisms that can obtain energy for growth by oxidizing one-carbon compounds, such as methanol and methane, are situated between methanotrophs and methanogens. Methanogens can obtain energy for growth by converting a limited number of substrates to methane under anaerobic conditions. Three types of methanogenic pathways are known: CO2 to methane, methanol to methane, and acetate to methane. Methanogens use 2-mercaptoethanesulfonate (CoM; coenzyme M) as the terminal methyl carrier in methanogenesis and have four enzymes for CoM biosynthesis. Coenzyme B-Coenzyme M heterodisulfide reductase (Hdr), requiring for the final reaction steps of methanogenic pathway, is divided into two types: cytoplasmic HdrABC in most methanogens and membrane-bound HdrED in Methanosarcina species. In methanotrophs and methyltrophs methane is oxidized to form formaldehyde, which is at the diverging point for further oxidation to CO2 for energy source and assimilation for biosynthesis. There are three pathways that convert formaldehyde to C2 or C3 compounds: serine pathway, ribulose monophosphate pathway, and xylulose monophosphate pathway. The first two pathways are found in prokaryotes and the third is found in yeast. As a special case of methylotrophs, various amines can be used as carbon sources in trimethylamine metabolism.

## Serine biosynthesis, glycerate-3P => serine (module M00020, partly present)
Step 1: 3-Phospho-D-glycerate => 3-Phosphonooxypyruvate. Reaction R01513. No gene is listed for this step.
Step 2: 3-Phosphonooxypyruvate => O-Phospho-L-serine. O-Phospho-L-serine + 2-Oxoglutarate <=> 3-Phosphonooxypyruvate + L-Glutamate (R04173, EC 2.6.1.52). Catalysed by phosphoserine aminotransferase: serC (E3U36_07375).
Step 3: O-Phospho-L-serine => L-Serine. O-Phospho-L-serine + H2O <=> L-Serine + Orthophosphate (R00582, EC 3.1.3.3). Catalysed by phosphoserine phosphatase: E3U36_06495.

## Formaldehyde assimilation, ribulose monophosphate pathway (module M00345, partly present)
Step 1: D-Ribulose 5-phosphate + Formaldehyde => D-arabino-Hex-3-ulose 6-phosphate. Reaction R05338. No gene is listed for this step.
Step 2: D-arabino-Hex-3-ulose 6-phosphate => D-Fructose 6-phosphate. Reaction R05339. No gene is listed for this step.
Step 3: D-Fructose 6-phosphate => D-Fructose 1,6-bisphosphate. ATP + D-Fructose 6-phosphate <=> ADP + D-Fructose 1,6-bisphosphate (R00756, EC 2.7.1.11). Catalysed by 6-phosphofructokinase 1: pfkA (E3U36_08565).
Step 4: D-Fructose 1,6-bisphosphate <=> D-Glyceraldehyde 3-phosphate. D-Fructose 1,6-bisphosphate <=> Glycerone phosphate + D-Glyceraldehyde 3-phosphate (R01068, EC 4.1.2.13). Catalysed by fructose-bisphosphate aldolase, class II: fbaA (E3U36_05670).

## Further reactions
  Glycine => L-Serine. 5,10-Methylenetetrahydrofolate + Glycine + H2O <=> Tetrahydrofolate + L-Serine (R00945, EC 2.1.2.1). Catalysed by glycine hydroxymethyltransferase: E3U36_09150.
  2-Phospho-D-glycerate <=> Phosphoenolpyruvate. 2-Phospho-D-glycerate <=> Phosphoenolpyruvate + H2O (R00658, EC 4.2.1.11). Catalysed by enolase 1/2/3: E3U36_11465.
  Oxaloacetate => (S)-Malate. (S)-Malate + NAD+ <=> Oxaloacetate + NADH + H+ (R00342, EC 1.1.1.37). Catalysed by malate dehydrogenase: mdh (E3U36_05285).
  Acetate <=> Acetyl phosphate. ATP + Acetate <=> ADP + Acetyl phosphate (R00315, EC 2.7.2.1). Catalysed by acetate kinase: E3U36_08075.
  Acetyl phosphate <=> Acetyl-CoA. Acetyl-CoA + Orthophosphate <=> CoA + Acetyl phosphate (R00230, EC 2.3.1.8). Catalysed by phosphate acetyltransferase: E3U36_08080.
  (2R)-3-Sulfolactate => 3-Sulfopyruvate. (2R)-3-Sulfolactate + NAD+ <=> 3-Sulfopyruvate + NADH + H+ (R07136, EC 1.1.1.37). Catalysed by malate dehydrogenase: mdh.
  L-Serine => 5,10-Methylenetetrahydromethanopterin. L-Serine + 5,6,7,8-Tetrahydromethanopterin <=> 5,10-Methylenetetrahydromethanopterin + Glycine + H2O (R09099, EC 2.1.2.1). Catalysed by glycine hydroxymethyltransferase: E3U36_09150.
  2-Phospho-D-glycerate <=> 3-Phospho-D-glycerate (R01518, EC 5.4.2.11). Catalysed by 2,3-bisphosphoglycerate-dependent phosphoglycerate mutase: gpmA (E3U36_03510); 2,3-bisphosphoglycerate-dependent phosphoglycerate mutase: gpmB (E3U36_01640).
  Formate => CO2. Formate + NAD+ <=> H+ + CO2 + NADH (R00519, EC 1.17.1.9). Catalysed by formate dehydrogenase major subunit: E3U36_06780; formate dehydrogenase iron-sulfur subunit: fdxH (E3U36_06795); formate dehydrogenase subunit gamma: fdoI (E3U36_06800).

## Compounds on the reference map, across all species
CO2; Pyruvate; Acetyl-CoA; Acetate; Oxaloacetate; Glycine; Glyoxylate; Formate; L-Serine; Formaldehyde; Phosphoenolpyruvate; L-Tyrosine; D-Fructose 6-phosphate; Tetrahydrofolate; Glycerone phosphate; D-Glyceraldehyde 3-phosphate; Methanol; 5,10-Methylenetetrahydrofolate; (S)-Malate; Hydroxypyruvate; Glycerone; 3-Phospho-D-glycerate; D-Ribulose 5-phosphate; Methylamine; Acetyl phosphate; D-Xylulose 5-phosphate; CO; D-Glycerate; 2-Oxoadipate; D-Fructose 1,6-bisphosphate; Tyramine; Dimethylamine; Trimethylamine; Sulfoacetaldehyde; 2-Phospho-D-glycerate; Methanofuran; Coenzyme F420; Formylmethanofuran; O-Phospho-L-serine; S-Formylglutathione; N-Methyl-L-glutamate; Reduced coenzyme F420; Trimethylamine N-oxide; 5,6,7,8-Tetrahydromethanopterin; 5-Formyl-5,6,7,8-tetrahydromethanopterin; Methane; 3-Phosphonooxypyruvate; Coenzyme M; 2-(Methylthio)ethanesulfonate; 5,10-Methenyltetrahydromethanopterin; L-Malyl-CoA; 5,10-Methylenetetrahydromethanopterin; 5-Methyl-5,6,7,8-tetrahydromethanopterin; Coenzyme B; 5-Amino-6-(1-D-ribitylamino)uracil; Coenzyme M 7-mercaptoheptanoylthreonine-phosphate heterodisulfide; 3-Sulfopyruvate; D-arabino-Hex-3-ulose 6-phosphate; (2R)-O-Phospho-3-sulfolactate; (2R)-3-Sulfolactate; S-(Hydroxymethyl)glutathione; (R)-(Homo)2-citrate; 2-Oxopimelate; 2-Oxosuberate; 7-Oxoheptanoic acid; 7-Mercaptoheptanoic acid; 7-Mercaptoheptanoylthreonine; (-)-threo-Iso(homo)2-citrate; (R)-(Homo)3-citrate; (-)-threo-Iso(homo)3-citrate; 5-Methyl-H4SPT; Tetrahydrosarcinapterin; Coenzyme F420-3; Coenzyme F420-1; Coenzyme F420-0; 7,8-Didemethyl-8-hydroxy-5-deazariboflavin; (2S)-Lactyl-2-diphospho-5'-guanosine; (2S)-2-Phospholactate; cis-(Homo)2-aconitate; cis-(Homo)3-aconitate; gamma-Glutamyltyramine; (5-Formylfuran-3-yl)methyl phosphate; [5-(Aminomethyl)furan-3-yl]methyl phosphate; [5-(Aminomethyl)furan-3-yl]methyl diphosphate; (4-{4-[2-(gamma-L-Glutamylamino)ethyl]phenoxymethyl}furan-2-yl)methanamine; 5-Amino-5-(4-hydroxybenzyl)-6-(D-ribitylimino)-5,6-dihydrouracil; Dehydro coenzyme F420-0; Enolpyruvoyl-2-diphospho-5'-guanosine

## Related pathways
  Glycolysis / Gluconeogenesis; Pentose phosphate pathway; Glycine, serine and threonine metabolism; Lysine biosynthesis; Glyoxylate and dicarboxylate metabolism; Other carbon fixation pathways; Riboflavin metabolism; Folate biosynthesis; Sulfur metabolism
